Pyruvate fermentation in Macellibacteroides fermentans

Class: Fermentation. Proteins placed by automatic annotation (unreviewed entries).

Sub-pathway: formate from pyruvate
Step 1 of 1: formate C-acetyltransferase (EC 2.3.1.54). Genes: SAMN05660349_01892 (A0A1T5CGS0), F5613_000984 (A0A8E2D751)
  formate + acetyl-CoA = pyruvate + CoA [RHEA:11844]
